A KEGG organism pathway
Organism: Psychrobacter alimentarius (Prokaryotes > Bacteria > other Gammaproteobacteria > Psychrobacter)
The steps and any description are KEGG's general ones. This genome's genes are matched to them by orthology.

Reactions:
- L-Aspartate => 4-Phospho-L-aspartate. ATP + L-Aspartate <=> ADP + 4-Phospho-L-aspartate (R00480, EC 2.7.2.4). Catalysed by aspartate kinase: A3K91_0875.
- Sulfate => Adenylyl sulfate. ATP + Sulfate <=> Diphosphate + Adenylyl sulfate (R00529, EC 2.7.7.4). Catalysed by sulfate adenylyltransferase: A3K91_1386.
- Pyruvate + L-Aspartate 4-semialdehyde => (2S,4S)-4-Hydroxy-2,3,4,5-tetrahydrodipicolinate. L-Aspartate 4-semialdehyde + Pyruvate <=> (2S,4S)-4-Hydroxy-2,3,4,5-tetrahydrodipicolinate + H2O (R10147, EC 4.3.3.7). Catalysed by 4-hydroxy-tetrahydrodipicolinate synthase: A3K91_1187, A3K91_0190.
- (2S,4S)-4-Hydroxy-2,3,4,5-tetrahydrodipicolinate => 2,3,4,5-Tetrahydrodipicolinate. 2,3,4,5-Tetrahydrodipicolinate + NAD+ + H2O <=> (2S,4S)-4-Hydroxy-2,3,4,5-tetrahydrodipicolinate + NADH + H+ (R04198, EC 1.17.1.8). Catalysed by 4-hydroxy-tetrahydrodipicolinate reductase: A3K91_0045.
- (2S,4S)-4-Hydroxy-2,3,4,5-tetrahydrodipicolinate => 2,3,4,5-Tetrahydrodipicolinate. 2,3,4,5-Tetrahydrodipicolinate + NADP+ + H2O <=> (2S,4S)-4-Hydroxy-2,3,4,5-tetrahydrodipicolinate + NADPH + H+ (R04199, EC 1.17.1.8). Catalysed by 4-hydroxy-tetrahydrodipicolinate reductase: A3K91_0045.

Other genes on the map:
- A3K91_0810: Aspartate-semialdehyde dehydrogenase [K00133; EC 1.2.1.11]

The pathway described above: Monobactam biosynthesis - Psychrobacter alimentarius
KEGG pathway pali00261
Class: Metabolism > Biosynthesis of other secondary metabolites

Monobactams are beta-lactam antibiotics containing a monocyclic beta-lactam nucleus, which is structurally different from penicillin and cephalosporin core structures with another fused ring. This diagram shows biosynthesis of nocardicin A, a naturally occurring monobactam, via the pentapeptide formed by condensation of L-4-hydroxyphenylglycine (L-pHPG), L-arginine and L-serine. Other naturally occurring monobactams are also shown but the biosynthetic pathway is not yet fully characterized. Sulfazecin and other 3-aminomonobactamic acid derivatives are derived from serine or threonine, and tabtoxinine-beta-lactam is a phytotoxin. Aztreonam, a synthetic monobactam originally isolated as SQ 26,180 from Chromobacterium violaceum, is the first clinically used monobactam.
